Organism: Drosophila melanogaster
EC: 5.1.3.2; 5.1.3.7
Copies in the complex: 2

Reactions catalysed:
Uridine diphosphate glucose + Galactose 1-phosphate <=> Uridine diphosphategalactose + Glucose 1-phosphate

Function:
Catalyzes two distinct but analogous reactions: the reversible epimerization of UDP-glucose to UDP-galactose and the reversible epimerization of UDP-N-acetylglucosamine to UDP-N-acetylgalactosamine (PubMed:20519568, PubMed:22654673). The reaction with UDP-Gal plays a critical role in the Leloir pathway of galactose catabolism in which galactose is converted to the glycolytic intermediate glucose 6-phosphate. It contributes to the catabolism of dietary galactose and enables the endogenous biosynthesis of both UDP-Gal and UDP-GalNAc when exogenous sources are limited (PubMed:22654673). Both UDP-sugar interconversions are important in the synthesis of glycoproteins and glycolipids.

Enzyme or complex: UDP-glucose 4-epimerase (Gale, UniProt Q9W0P5)